Organism: Paenibacillus pectinilyticus. Proteins placed by automatic annotation (unreviewed entries).

Member: tRNA (guanine(46)-N(7))-methyltransferase (EC 2.1.1.33). Genes: trmB (A8709_04385, A0A1C0ZSA5)
  guanosine(46) in tRNA + S-adenosyl-L-methionine = N(7)-methylguanosine(46) in tRNA + S-adenosyl-L-homocysteine [RHEA:42708]

Pathway: N(7)-methylguanine-tRNA biosynthesis (trna modification) in Paenibacillus pectinilyticus.
